Organism: Tarenaya hassleriana
Source: MapMan bin assignment (PLAZA 5.0)

Genes assigned to this bin (1):
- THA.LOC104811497

MapMan bin: Carbohydrate metabolism > starch metabolism > biosynthesis > plastidial phosphoglucomutase
Identifier: 3.2.2.2
Parent bin: Carbohydrate metabolism > starch metabolism > biosynthesis
